L-threonine biosynthesis in Pseudomonas paraeruginosa

Class: Amino-acid biosynthesis. Proteins placed by automatic annotation (unreviewed entries).

Sub-pathway: L-threonine from L-aspartate
Step 1 of 5: aspartate kinase (EC 2.7.2.4). Genes: CSB93_5835 (A0A2R3J286)
  L-aspartate + ATP = 4-phospho-L-aspartate + ADP [RHEA:23776]
Step 2 of 5: aspartate-semialdehyde dehydrogenase (EC 1.2.1.11). Genes: asd (CSB93_3194, A0A2R3J384)
  L-aspartate 4-semialdehyde + phosphate + NADP(+) = 4-phospho-L-aspartate + NADPH + H(+) [RHEA:24284]
Step 3 of 5: homoserine dehydrogenase (EC 1.1.1.3). Genes: CSB93_2536 (A0A2R3J214)
  L-homoserine + NAD(+) = L-aspartate 4-semialdehyde + NADH + H(+) [RHEA:15757]
Step 4 of 5: homoserine kinase (EC 2.7.1.39). Genes: thrB (CSB93_1144, A0A2R3J0Q3)
  L-homoserine + ATP = O-phospho-L-homoserine + ADP + H(+) [RHEA:13985]
Step 5 of 5: threonine synthase (EC 4.2.3.1). Genes: thrC (CSB93_2537, A0A2R3IS97)
  O-phospho-L-homoserine + H2O = L-threonine + phosphate [RHEA:10840]
